FMN biosynthesis in Labeo rohita

Class: Cofactor biosynthesis. Proteins placed by automatic annotation (unreviewed entries).

Sub-pathway: FMN from riboflavin (ATP route)
Step 1 of 1: riboflavin kinase (EC 2.7.1.26). Genes: ROHU_025211 (A0A498MK26)
  riboflavin + ATP = FMN + ADP + H(+) [RHEA:14357]
